Organism: Ktedonosporobacter rubrisoli SCAWS-G2, genome GCF_004208415.1 (Chloroflexota); 11 of 16 orthologous groups of one pathway present.

- GltA, Citrate synthase (COG0372; EC 2.3.3.16): EPA93_RS10630 (WP_129887229.1, 416 aa), EPA93_RS12525 (WP_129887848.1, 491 aa), EPA93_RS18010 (WP_165423227.1, 406 aa), EPA93_RS35425 (WP_129892040.1, 387 aa), EPA93_RS35555 (WP_129892065.1, 70 aa), EPA93_RS38350 (WP_129892582.1, 373 aa)
  oxaloacetate + acetyl-CoA + H2O = citrate + CoA + H(+)
- AcnA, Aconitase A (COG1048; EC 4.2.1.3): EPA93_RS12530 (WP_129887849.1, 896 aa), EPA93_RS12535 (WP_242527391.1, 907 aa), EPA93_RS39735 (WP_129892841.1, 907 aa)
  citrate = D-threo-isocitrate
- LeuB, Isocitrate dehydrogenase (COG0473; EC 1.1.1.42): EPA93_RS23990 (WP_129889928.1, 361 aa), EPA93_RS26765 (WP_129890447.1, 482 aa), EPA93_RS38795 (WP_129892666.1, 360 aa), EPA93_RS41690 (WP_129893218.1, 361 aa), EPA93_RS43040 (WP_129893461.1, 373 aa)
  D-threo-isocitrate + NADP(+) = 2-oxoglutarate + CO2 + NADPH
- SucA, 2-oxoglutarate dehydrogenase complex, dehydrogenase (E1) component (COG0567; EC 1.2.4.2): EPA93_RS47375 (WP_129894247.1, 936 aa)
  N(6)-[(R)-lipoyl]-L-lysyl-[protein] + 2-oxoglutarate + H(+) = N(6)-[(R)-S(8)-succinyldihydrolipoyl]-L-lysyl-[protein] + CO2
- SucD, Succinyl-CoA synthetase, alpha subunit (COG0074; EC 6.2.1.5): EPA93_RS42170 (WP_129893307.1, 287 aa), EPA93_RS45065 (WP_165423817.1, 527 aa)
  succinate + ATP + CoA = succinyl-CoA + ADP + phosphate
- SucC, Succinyl-CoA synthetase, beta subunit (COG0045; EC 6.2.1.5): EPA93_RS42175 (WP_207229343.1, 296 aa), EPA93_RS49380 (WP_207229342.1, 90 aa)
  succinate + ATP + CoA = succinyl-CoA + ADP + phosphate
- SdhA, Succinate dehydrogenase, flavoprotein subunit (COG1053; EC 1.3.5.1): EPA93_RS05800 (WP_129886141.1, 579 aa), EPA93_RS28475 (WP_129890766.1, 578 aa)
  a quinone + succinate = fumarate + a quinol
- SdhB/FrdB, Succinate dehydrogenase, Fe-S protein subunit (COG0479; EC 1.3.5.1): EPA93_RS28480 (WP_129890767.1, 236 aa)
  a quinone + succinate = fumarate + a quinol
- FumC, Fumarase hydratase, class II (COG0114; EC 4.2.1.2): EPA93_RS30050 (WP_129891063.1, 472 aa)
  (S)-malate = fumarate + H2O
- Mdh, Malate dehydrogenase (COG0039; EC 1.1.1.37): EPA93_RS28100 (WP_129890695.1, 308 aa)
  (S)-malate + NAD(+) = oxaloacetate + NADH + H(+)
- AllD, Malate dehydrogenase (COG2055; EC 1.1.1.37): EPA93_RS01195 (WP_129885276.1, 340 aa)
  (S)-malate + NAD(+) = oxaloacetate + NADH + H(+)
Not found in this genome: AcnB (COG1049), Icd (COG0538), IcdM (COG2838), TtdA (COG1951), FumA (COG1838)

Pathway or system: TCA cycle.
